3-deoxy-D-manno-octulosonate biosynthesis in Azospirillum doebereinerae

Class: Carbohydrate biosynthesis. Proteins placed by automatic annotation (unreviewed entries).

Sub-pathway: 3-deoxy-D-manno-octulosonate from D-ribulose 5-phosphate
Step 2 of 3: 3-deoxy-8-phosphooctulonate synthase (EC 2.5.1.55). Genes: kdsA (EJ913_13320, A0A433J8R4)
  D-arabinose 5-phosphate + phosphoenolpyruvate + H2O = 3-deoxy-alpha-D-manno-2-octulosonate-8-phosphate + phosphate [RHEA:14053]
